Pathway: D-Amino acid metabolism - Yersinia enterocolitica FORC_002
KEGG pathway yef00470
Organism: Yersinia enterocolitica FORC_002 (Prokaryotes > Bacteria > Enterobacteria > Yersinia)
The steps and any description are KEGG's general ones. This genome's genes are matched to them by orthology.
Class: Metabolism > Metabolism of other amino acids

Reactions:
L-Arginine <=> D-Arginine (R00567, EC 5.1.1.10). Catalysed by amino-acid racemase: FORC2_1339.
L-Alanine <=> D-Alanine (R00401, EC 5.1.1.1). Catalysed by alanine racemase: FORC2_0341, FORC2_1904.
D-Alanine => D-Alanyl-D-alanine. ATP + 2 D-Alanine <=> ADP + Orthophosphate + D-Alanyl-D-alanine (R01150, EC 6.3.2.4). Catalysed by D-alanine-D-alanine ligase: FORC2_3167, FORC2_3423.
L-Glutamine <=> D-Glutamine (R00579, EC 5.1.1.10). Catalysed by amino-acid racemase: FORC2_1339.
D-Glutamine => D-Glutamate. D-Glutamine + H2O <=> D-Glutamate + Ammonia (R01579, EC 3.5.1.2). Catalysed by glutaminase: FORC2_0526, FORC2_0702, FORC2_2348.
D-Glutamate => UDP-N-acetylmuramoyl-L-alanyl-D-glutamate. ATP + UDP-N-acetylmuramoyl-L-alanine + D-Glutamate <=> ADP + Orthophosphate + UDP-N-acetylmuramoyl-L-alanyl-D-glutamate (R02783, EC 6.3.2.9). Catalysed by UDP-N-acetylmuramoylalanine--D-glutamate ligase: FORC2_3427.
N-Acetyl-D-glutamate <=> N-Acetyl-L-glutamate (R13097, EC 5.1.1.25). Catalysed by L-Ala-D/L-Glu epimerase / N-acetyl-D-glutamate racemase: FORC2_2134.
L-Glutamate <=> D-Glutamate (R00260, EC 5.1.1.3). Catalysed by glutamate racemase: FORC2_3959, FORC2_3963.
L-Serine <=> D-Serine (R00589, EC 5.1.1.10). Catalysed by amino-acid racemase: FORC2_1339.
D-Serine <=> Pyruvate. D-Serine <=> Pyruvate + Ammonia (R00221, EC 4.3.1.18). Catalysed by D-serine dehydratase: FORC2_3298.
L-Ornithine <=> D-Ornithine (R00672, EC 5.1.1.10). Catalysed by amino-acid racemase: FORC2_1339.
D-Phenylalanine => Phenylpyruvate. D-Phenylalanine + H2O + Quinone <=> Phenylpyruvate + Ammonia + Hydroquinone (R01374, EC 1.4.5.1). Catalysed by D-amino-acid dehydrogenase: FORC2_1903.
L-Cysteine <=> D-Cysteine (R00903, EC 5.1.1.10). Catalysed by amino-acid racemase: FORC2_1339.
D-Cysteine => Pyruvate. D-Cysteine + H2O <=> Hydrogen sulfide + Ammonia + Pyruvate (R01874, EC 4.4.1.15). Catalysed by D-cysteine desulfhydrase: FORC2_2502.
LL-2,6-Diaminoheptanedioate <=> meso-2,6-Diaminoheptanedioate (R02735, EC 5.1.1.7). Catalysed by diaminopimelate epimerase: FORC2_3909.
meso-2,6-Diaminoheptanedioate => L-Lysine. meso-2,6-Diaminoheptanedioate <=> L-Lysine + CO2 (R00451, EC 4.1.1.20). Catalysed by diaminopimelate decarboxylase: FORC2_0823.
L-Lysine <=> D-Lysine (R00460, EC 5.1.1.10). Catalysed by amino-acid racemase: FORC2_1339.

Compounds on the reference map, across all species:
Pyruvate; L-Glutamate; 2-Oxoglutarate; Oxaloacetate; Glycine; L-Alanine; L-Lysine; L-Aspartate; L-Arginine; L-Glutamine; L-Serine; L-Methionine; L-Ornithine; L-Phenylalanine; Acetaldehyde; L-Cysteine; D-Alanine; Putrescine; L-Histidine; L-Proline; Phenylpyruvate; L-Threonine; D-Glutamate; D-Aspartate; 5-Aminopentanoate; 2,5-Dioxopentanoate; D-Ornithine; N-Acetyl-L-glutamate; LL-2,6-Diaminoheptanedioate; meso-2,6-Diaminoheptanedioate; UDP-N-acetylmuramoyl-L-alanyl-D-glutamate; D-Lysine; D-Serine; D-Proline; D-Arginine; D-Cysteine; D-Glutamine; D-Threonine; D-Methionine; D-Alanyl-D-alanine; 5-Amino-2-oxopentanoic acid; Hydroxyproline; 4-Methylthio-2-oxobutanoic acid; Bacitracin; Cadaverine; D-Lombricine; 5-Oxo-D-proline; D-Phenylalanine; N-Phospho-D-lombricine; 6-Amino-2-oxohexanoate; 2-Amino-4-oxopentanoic acid; cis-4-Hydroxy-D-proline; 1-Pyrroline-2-carboxylate; 5-Guanidino-2-oxopentanoate; 5-D-Glutamyl-D-glutamyl-peptide; (2R,4S)-2,4-Diaminopentanoate; O-D-Alanyl-poly(ribitol phosphate); 1-Pyrroline-4-hydroxy-2-carboxylate; D-Alanyl-alanyl-poly(glycerolphosphate); (2R,5S)-2,5-Diaminohexanoate; N-Acetyl-D-phenylalanine; 2-Amino-5-oxohexanoate; Linatine; 2-Oxo-4-hydroxy-5-aminovalerate; Pyrrole-2-carboxylate; D-Histidine; Staphylopine; (2S)-2-Amino-4-{[(1R)-1-carboxy-2-(1H-imidazol-4-yl)ethyl]amino}butanoate; N-Acetyl-D-glutamate

Related pathways:
Glycolysis / Gluconeogenesis; Citrate cycle (TCA cycle); Alanine, aspartate and glutamate metabolism; Glycine, serine and threonine metabolism; Cysteine and methionine metabolism; Lysine biosynthesis; Lysine degradation; Arginine and proline metabolism; Histidine metabolism; Phenylalanine metabolism; Peptidoglycan biosynthesis; Pyruvate metabolism
